One subsystem of Path2Models BMID000000141466, a genome-scale metabolic model of Pediculus humanus subsp. corporis: 22 reactions and 38 genes.
The model assigns no subsystems; reactions are grouped by the KEGG pathway of their KEGG reaction, so a group may be only a fragment of its pathway. Arrows are two-way because the pipeline did not curate directions.

- H2O + crotonoyl-CoA(4-) ⇌ (S)-3-hydroxybutanoyl-CoA(4-) in the intracellular. (S)-3-Hydroxybutanoyl-CoA hydro-lyase (EC 4.2.1.-, 4.2.1.116, 4.2.1.17, 4.2.1.55), encoded by Phum_PHUM238600 or Phum_PHUM328140.
- H(+) + NADH(2-) + acetoacetyl-CoA(4-) ⇌ (S)-3-hydroxybutanoyl-CoA(4-) + NAD(+) in the intracellular. (S)-3-Hydroxybutanoyl-CoA:NAD+ oxidoreductase (EC 1.1.1.157, 1.1.1.211, 1.1.1.35), encoded by Phum_PHUM268940.
- H2O + L-saccharopine + NAD(+) ⇌ H(+) + NADH(2-) + allysine zwitterion + L-glutamate in the intracellular. N6-(L-1,3-Dicarboxypropyl)-L-lysine:NAD+ oxidoreductase (EC 1.5.1.9), encoded by Phum_PHUM016080.
- H2O + allysine zwitterion + NAD(+) ⇌ 2 H(+) + NADH(2-) + L-2-aminoadipate in the intracellular. L-2-Aminoadipate-6-semialdehyde:NAD+ 6-oxidoreductase (EC 1.2.1.-, 1.2.1.31), encoded by Phum_PHUM233600.
- 2-oxoglutarate + L-2-aminoadipate ⇌ 2-oxoadipate(2-) + L-glutamate in the intracellular. L-2-aminoadipate:2-oxoglutarate aminotransferase (EC 2.6.1.39), encoded by Phum_PHUM007560.
- 2 H(+) + 2-oxoadipate(2-) + Enzyme N6-(lipoyl)lysine ⇌ CO(2) + [Dihydrolipoyllysine-residue succinyltransferase] S-glutaryldihydrolipoyllysine in the intracellular. 2-Oxoadipate:lipoamde 2-oxidoreductase(decarboxylating and acceptor-succinylating) (EC 1.2.4.2), encoded by Phum_PHUM601630.
- dihydrolipoylprotein + glutaryl-CoA(5-) ⇌ CoA + [Dihydrolipoyllysine-residue succinyltransferase] S-glutaryldihydrolipoyllysine in the intracellular. Glutaryl-CoA:dihydrolipoamide S-succinyltransferase (EC 2.3.1.61), encoded by Phum_PHUM514810.
- CO(2) + succinate(2-) + carnitine ⇌ 2-oxoglutarate + dioxygen + 4-(trimethylammonio)butanoate in the intracellular. 4-Trimethylammoniobutanoate,2-oxoglutarate:oxygen oxidoreductase (3-hydroxylating) (EC 1.14.11.1), encoded by Phum_PHUM477100.
- H2O + NAD(+) + 4-trimethylammoniobutanal ⇌ 2 H(+) + NADH(2-) + 4-(trimethylammonio)butanoate in the intracellular. 4-Trimethylammoniobutanal:NAD+ 1-oxidoreductase (EC 1.2.1.3, 1.2.1.47), encoded by Phum_PHUM222120 or Phum_PHUM233600 or Phum_PHUM307790.
- H(+) + NADH(2-) + crotonoyl-CoA(4-) ⇌ butanoyl-CoA + NAD(+) in the intracellular. Butanoyl-CoA:(acceptor) 2,3-oxidoreductase (EC 1.3.1.44, 1.3.8.1, 1.3.99.2), encoded by Phum_PHUM510580 or Phum_PHUM226870 or Phum_PHUM320080 or Phum_PHUM320090 or Phum_PHUM475870 or Phum_PHUM617660.
- H2O + L-saccharopine + NAD(+) ⇌ H(+) + NADH(2-) + 2-oxoglutarate + L-lysinium(1+) in the intracellular. N6-(L-1,3-Dicarboxypropyl)-L-lysine:NAD+ oxidoreductase (L-lysine-forming) (EC 1.5.1.7), encoded by Phum_PHUM016080.
- H2O + L-saccharopine + NADP(+) ⇌ H(+) + 2-oxoglutarate + NADPH + L-lysinium(1+) in the intracellular. N6-(L-1,3-Dicarboxypropyl)-L-lysine:NADP+ oxidoreductase (L-lysine-forming) (EC 1.5.1.7, 1.5.1.8), encoded by Phum_PHUM016080.
- CO(2) + succinate(2-) + 3-hydroxy-N(6),N(6),N(6)-trimethyl-L-lysine zwitterion ⇌ N(6),N(6),N(6)-trimethyl-L-lysine + 2-oxoglutarate + dioxygen in the intracellular. N6,N6,N6-Trimethyl-L-lysine,2-oxoglutarate:oxygen oxidoreductase (3-hydroxylating) (EC 1.14.11.8), encoded by Phum_PHUM613090.
- CO(2) + H2O + succinate(2-) + a [procollagen]-5-hydroxy-L-lysine ⇌ 2-oxoglutarate + dioxygen + Protein lysine in the intracellular. Protein lysine,2-oxoglutarate:oxygen oxidoreductase (5-hydroxylating) (EC 1.14.11.4), encoded by Phum_PHUM397420.
- H(+) + S-adenosyl-L-homocysteine + Protein N6-methyl-L-lysine ⇌ S-adenosyl-L-methionine + Protein lysine in the intracellular. R03875 (EC 2.1.1.43, 2.1.1.59, 2.1.1.60), encoded by Phum_PHUM079870 or Phum_PHUM240750 or Phum_PHUM244720 or Phum_PHUM315980 or Phum_PHUM411800 or Phum_PHUM415050 or Phum_PHUM423590 or Phum_PHUM433670 or Phum_PHUM447810 or Phum_PHUM451270 or Phum_PHUM463920 or Phum_PHUM478060 or Phum_PHUM494030 or Phum_PHUM503290.
- S-adenosyl-L-homocysteine + protein N6,N6-dimethyl-L-lysine ⇌ S-adenosyl-L-methionine + Protein N6-methyl-L-lysine in the intracellular. S-adenosyl-L-methionine:cytochrome-c-L-lysine N6-methyltransferase (EC 2.1.1.43, 2.1.1.59, 2.1.1.60), encoded by Phum_PHUM079870 or Phum_PHUM240750 or Phum_PHUM244720 or Phum_PHUM315980 or Phum_PHUM411800 or Phum_PHUM415050 or Phum_PHUM423590 or Phum_PHUM433670 or Phum_PHUM447810 or Phum_PHUM451270 or Phum_PHUM463920 or Phum_PHUM478060 or Phum_PHUM494030 or Phum_PHUM503290.
- S-adenosyl-L-homocysteine + Protein N6,N6,N6-trimethyl-L-lysine ⇌ S-adenosyl-L-methionine + protein N6,N6-dimethyl-L-lysine in the intracellular. S-adenosyl-L-methionine:cytochrome-c-L-lysine N6-methyltransferase (EC 2.1.1.43, 2.1.1.59, 2.1.1.60), encoded by Phum_PHUM079870 or Phum_PHUM240750 or Phum_PHUM244720 or Phum_PHUM315980 or Phum_PHUM411800 or Phum_PHUM415050 or Phum_PHUM423590 or Phum_PHUM433670 or Phum_PHUM447810 or Phum_PHUM451270 or Phum_PHUM463920 or Phum_PHUM478060 or Phum_PHUM494030 or Phum_PHUM503290.
- CO(2) + crotonoyl-CoA(4-) + a reduced electron-transfer flavoprotein ⇌ Electron-transferring flavoprotein + glutaryl-CoA(5-) in the intracellular. Glutaryl-CoA:(acceptor) 2,3-oxidoreductase (decarboxylating) (EC 1.3.8.6, 1.3.99.7), encoded by Phum_PHUM242980.
- H2O + L-saccharopine + NADP(+) ⇌ H(+) + allysine zwitterion + NADPH + L-glutamate in the intracellular. N6-(L-1,3-Dicarboxypropyl)-L-lysine:NADP+ oxidoreductase (EC 1.5.1.10, 1.5.1.9), encoded by Phum_PHUM016080.
- H2O + allysine zwitterion + NADP(+) ⇌ 2 H(+) + L-2-aminoadipate + NADPH in the intracellular. L-2-Aminoadipate-6-semialdehyde:NADP+ 6-oxidoreductase (EC 1.2.1.31), encoded by Phum_PHUM233600.
- CoA + acetoacetyl-CoA(4-) ⇌ 2 acetyl-CoA(4-) in the intracellular. Acetyl-CoA:acetyl-CoA C-acetyltransferase (EC 2.3.1.16, 2.3.1.9), encoded by Phum_PHUM080110 or Phum_PHUM491240.
- H(+) + UDP + procollagen 5-(D-galactosyloxy)-L-lysine ⇌ UDP-alpha-D-galactose + a [procollagen]-5-hydroxy-L-lysine in the intracellular. UDPgalactose:procollagen-5-hydroxy-L-lysine D-galactosyltransferase (EC 2.4.1.50), encoded by Phum_PHUM149550 or Phum_PHUM149570.

Subsystem: Lysine degradation